D-ribose degradation in Mesorhizobium tamadayense

Class: Carbohydrate metabolism. Proteins placed by automatic annotation (unreviewed entries).

Sub-pathway: D-ribose 5-phosphate from beta-D-ribopyranose
Step 2 of 2: ribokinase (EC 2.7.1.15). Genes: rbsK (EH240_11035, A0A3P3FWU7), rbsK (EH240_09615, A0A3P3FY79), rbsK (EH240_03145, A0A3P3G8B5), rbsK (EH240_00245, A0A3P3GB85)
  D-ribose + ATP = D-ribose 5-phosphate + ADP + H(+) [RHEA:13697]
